EMBL GEMs Bordetella holmesii ATCC 51541: Murein Recycling
Organism: Bordetella holmesii ATCC 51541
30 reactions and 19 genes.
The model file names no subsystems; reactions are grouped by the subsystem or pathway that their identifiers have in BiGG, VMH, KEGG or MetaCyc, so a group may be only a fragment of its pathway.

1. Murein D,D-endopeptidase (murein5px4p) (periplasm) (MDDEP3pp)
   H2O + Two disacharide linked murein units, pentapeptide crosslinked tetrapeptide (A2pm->D-ala) (middle of chain) → Two linked disacharide pentapeptide and tetrapeptide murein units (uncrosslinked, middle of chain)  (periplasm)
   Genes: pbpG [WP_005013490_1] or dacB [WP_025341404_1]

2. Murein D,D-endopeptidase (murein4px4px4p) (periplasm) (MDDEP4pp)
   H2O + Three disacharide linked murein units (tetrapeptide crosslinked tetrapeptide (A2pm->D-ala) & tetrapeptide corsslinked tetrapeptide (A2pm->D-ala)) (middle of chain) → Three disacharide linked murein units (tetrapeptide crosslinked tetrapeptide (A2pm->D-ala), one uncrosslinked tetrapaptide) (middle of chain)  (periplasm)
   Genes: pbpG [WP_005013490_1] or dacB [WP_025341404_1]

3. Murein lytic transglycosylase (murein4px4p4p) (periplasm) (MLTGY4pp)
   Three disacharide linked murein units (tetrapeptide crosslinked tetrapeptide (A2pm->D-ala), one uncrosslinked tetrapaptide) (middle of chain) → N-Acetyl-D-glucosamine(anhydrous)N-Acetylmuramyl-tetrapeptide + Two disacharide linked murein units, tetrapeptide corsslinked tetrapeptide (A2pm->D-ala) (middle of chain)  (periplasm)
   Genes: LK440_RS11855 [WP_005012403_1] or LK440_RS09300 [WP_005013386_1] or LK440_RS17325 [WP_005016914_1] or LK440_RS13515 [WP_005018648_1] or mltA [WP_025341307_1]

4. N-Acetyl-D-glucosamine(anhydrous)N-Acetylmuramyl-tetrapeptide amidase (periplasm) (AGM4PApp)
   N-Acetyl-D-glucosamine(anhydrous)N-Acetylmuramyl-tetrapeptide + H2O → L-alanine-D-glutamate-meso-2,6-diaminoheptanedioate-D-alanine + N-Acetyl-D-glucosamine(anhydrous)N-Acetylmuramic acid  (periplasm)
   Genes: LK440_RS00625 [WP_005016489_1]

5. Tetrapeptide L,D-carboxypeptidase (periplasm) (4PCPpp)
   L-alanine-D-glutamate-meso-2,6-diaminoheptanedioate-D-alanine + H2O → L-alanine-D-glutamate-meso-2,6-diaminoheptanedioate + D-Alanine  (periplasm)

6. Tripeptide (LalaDgluMdap) transport via ABC system (periplasm) (3PEPTabcpp)
   ATP [cytosol] + H2O [cytosol] + L-alanine-D-glutamate-meso-2,6-diaminoheptanedioate [periplasm] → L-alanine-D-glutamate-meso-2,6-diaminoheptanedioate [cytosol] + ADP [cytosol] + H+ [cytosol] + Phosphate [cytosol]

7. UDP-N-acetylmuramate:L-alanyl-gamma-D-glutamyl-meso-diaminopimelate ligase (UM3PL)
   L-alanine-D-glutamate-meso-2,6-diaminoheptanedioate + ATP + UDP-N-acetylmuramate → ADP + H+ + Phosphate + UDP-N-acetylmuramoyl-L-alanyl-D-gamma-glutamyl-meso-2,6-diaminopimelate  (cytosol)
   Genes: mpl [WP_005018478_1]

8. GlcNAc-anhMurNAc transport in via proton symport (periplasm) (AGMt2pp)
   N-Acetyl-D-glucosamine(anhydrous)N-Acetylmuramic acid [periplasm] + H+ [periplasm] → N-Acetyl-D-glucosamine(anhydrous)N-Acetylmuramic acid [cytosol] + H+ [cytosol]
   Genes: WP_080688212.1

9. N-Acetyl-D-glucosamine(anhydrous)N-Acetylmuramyl beta -1,4-N-acetylglucosaminidase (AGMH)
   N-Acetyl-D-glucosamine(anhydrous)N-Acetylmuramic acid + H2O → N-Acetyl-D-glucosamine + 1,6-anhydrous-N-Acetylmuramate  (cytosol)
   Genes: nagZ [WP_005013306_1]

10. N-acetylglucosamine kinase (ACGAMK), EC 2.7.1.59
   N-Acetyl-D-glucosamine + ATP → N-Acetyl-D-glucosamine 6-phosphate + ADP + H+  (cytosol)

11. 1,6-anhydrous-N-Acetylmuramate kinase (ANHMK)
   1,6-anhydrous-N-Acetylmuramate + ATP + H2O → N-acetylmuramate 6-phosphate + ADP + H+  (cytosol)
   Genes: LK440_RS13710 [WP_005018602_1]

12. GlcNAc-anhMurNAc tetrapeptide transport in via proton symport (periplasm) (AGM4Pt2pp)
   N-Acetyl-D-glucosamine(anhydrous)N-Acetylmuramyl-tetrapeptide [periplasm] + H+ [periplasm] → N-Acetyl-D-glucosamine(anhydrous)N-Acetylmuramyl-tetrapeptide [cytosol] + H+ [cytosol]
   Genes: WP_080688212.1

13. N-Acetyl-D-glucosamine(anhydrous)N-Acetylmuramyl-tetrapeptide amidase (AGM4PA)
   N-Acetyl-D-glucosamine(anhydrous)N-Acetylmuramyl-tetrapeptide + H2O → L-alanine-D-glutamate-meso-2,6-diaminoheptanedioate-D-alanine + N-Acetyl-D-glucosamine(anhydrous)N-Acetylmuramic acid  (cytosol)
   Genes: WP_005015735.1

14. Tetrapeptide L,D-carboxypeptidase (4PCP)
   L-alanine-D-glutamate-meso-2,6-diaminoheptanedioate-D-alanine + H2O → L-alanine-D-glutamate-meso-2,6-diaminoheptanedioate + D-Alanine  (cytosol)
   Genes: LK440_RS06995 [WP_005013989_1] or LK440_RS06215 [WP_005019565_1]

15. UDP-N-acetylmuramate:L-alanyl-gamma-D-glutamyl-meso-diaminopimelate-D-alanine ligase (UM4PL)
   L-alanine-D-glutamate-meso-2,6-diaminoheptanedioate-D-alanine + ATP + UDP-N-acetylmuramate → ADP + H+ + Phosphate + UDP-N-acetylmuramoyl-L-alanyl-D-gamma-glutamyl-meso-2,6-diaminopimelate-D-alanine  (cytosol)
   Genes: mpl [WP_005018478_1]

16. UDP-N-acetylmuramoyl-L-alanyl-D-gamma-glutamyl-meso-2,6-diaminopimelate-D-alanine L,D-carboxypeptidase (UM4PCP)
   H2O + UDP-N-acetylmuramoyl-L-alanyl-D-gamma-glutamyl-meso-2,6-diaminopimelate-D-alanine → D-Alanine + UDP-N-acetylmuramoyl-L-alanyl-D-gamma-glutamyl-meso-2,6-diaminopimelate  (cytosol)
   Genes: LK440_RS06995 [WP_005013989_1] or LK440_RS06215 [WP_005019565_1]

17. N-Acetyl-D-glucosamine(anhydrous)N-Acetylmuramyl-tetrapeptide L,D-carboxypeptidase (AGM4PCP)
   N-Acetyl-D-glucosamine(anhydrous)N-Acetylmuramyl-tetrapeptide + H2O → D-Alanine + N-Acetyl-D-glucosamine(anhydrous)N-Acetylmuramyl-tripeptide  (cytosol)
   Genes: LK440_RS06995 [WP_005013989_1] or LK440_RS06215 [WP_005019565_1]

18. N-Acetyl-D-glucosamine(anhydrous)N-Acetylmuramyl-tripeptide amidase (AGM3PA)
   N-Acetyl-D-glucosamine(anhydrous)N-Acetylmuramyl-tripeptide + H2O → L-alanine-D-glutamate-meso-2,6-diaminoheptanedioate + N-Acetyl-D-glucosamine(anhydrous)N-Acetylmuramic acid  (cytosol)
   Genes: WP_005015735.1

19. N-Acetyl-D-glucosamine(anhydrous)N-Acetylmuramyl-tripeptide beta -1,4-N-acetylglucosaminidase (AGM3PH)
   N-Acetyl-D-glucosamine(anhydrous)N-Acetylmuramyl-tripeptide + H2O → N-Acetyl-D-glucosamine + 1,6-anhydrous-N-Acetylmuramyl-tripeptide  (cytosol)
   Genes: nagZ [WP_005013306_1]

20. Anhydrous-N-Acetylmuramyl-tripeptide amidase (AM3PA)
   1,6-anhydrous-N-Acetylmuramyl-tripeptide + H2O → L-alanine-D-glutamate-meso-2,6-diaminoheptanedioate + 1,6-anhydrous-N-Acetylmuramate  (cytosol)
   Genes: WP_005015735.1

21. N-Acetyl-D-glucosamine(anhydrous)N-Acetylmuramyl-tetrapeptide beta -1,4-N-acetylglucosaminidase (AGM4PH)
   N-Acetyl-D-glucosamine(anhydrous)N-Acetylmuramyl-tetrapeptide + H2O → N-Acetyl-D-glucosamine + 1,6-anhydrous-N-Acetylmuramyl-tetrapeptide  (cytosol)
   Genes: nagZ [WP_005013306_1]

22. Anhydrous-N-Acetylmuramyl-tetrapeptide amidase (AM4PA)
   1,6-anhydrous-N-Acetylmuramyl-tetrapeptide + H2O → L-alanine-D-glutamate-meso-2,6-diaminoheptanedioate-D-alanine + 1,6-anhydrous-N-Acetylmuramate  (cytosol)
   Genes: WP_005015735.1

23. Anhydrous-N-Acetylmuramyl-tetrapeptide L,D-carboxypeptidase (AM4PCP)
   1,6-anhydrous-N-Acetylmuramyl-tetrapeptide + H2O → D-Alanine + 1,6-anhydrous-N-Acetylmuramyl-tripeptide  (cytosol)
   Genes: LK440_RS06995 [WP_005013989_1] or LK440_RS06215 [WP_005019565_1]

24. Murein D,D-endopeptidase (murein4px4p) (periplasm) (MDDEP1pp)
   H2O + Two disacharide linked murein units, tetrapeptide corsslinked tetrapeptide (A2pm->D-ala) (middle of chain) → Two linked disacharide tetrapeptide murein units (uncrosslinked, middle of chain)  (periplasm)
   Genes: pbpG [WP_005013490_1] or dacB [WP_025341404_1]

25. Murein lytic transglycosylase (murein4p4p) (periplasm) (MLTGY1pp)
   Two linked disacharide tetrapeptide murein units (uncrosslinked, middle of chain) → 2 N-Acetyl-D-glucosamine(anhydrous)N-Acetylmuramyl-tetrapeptide  (periplasm)
   Genes: LK440_RS11855 [WP_005012403_1] or LK440_RS09300 [WP_005013386_1] or LK440_RS17325 [WP_005016914_1] or LK440_RS13515 [WP_005018648_1] or mltA [WP_025341307_1]

26. Murein L,D-endopeptidase (murein5px3p) (periplasm) (MLDEP2pp)
   H2O + Two disacharide linked murein units, pentapeptide corsslinked tripeptide (A2pm->A2pm) (middle of chain) → Two linked disacharide pentapeptide and tripeptide murein units (uncrosslinked, middle of chain)  (periplasm)
   Genes: LK440_RS13070 [WP_005011976_1] or LK440_RS08505 [WP_005013611_1] or LK440_RS04085 [WP_005015039_1] or LK440_RS13705 [WP_005018612_1]

27. Murein lytic transglycosylase (murein4p3p) (periplasm) (MLTGY2pp)
   Two linked disacharide tetrapeptide and tripeptide murein units (uncrosslinked, middle of chain) → N-Acetyl-D-glucosamine(anhydrous)N-Acetylmuramyl-tripeptide + N-Acetyl-D-glucosamine(anhydrous)N-Acetylmuramyl-tetrapeptide  (periplasm)
   Genes: LK440_RS11855 [WP_005012403_1] or LK440_RS09300 [WP_005013386_1] or LK440_RS17325 [WP_005016914_1] or LK440_RS13515 [WP_005018648_1] or mltA [WP_025341307_1]

28. N-Acetyl-D-glucosamine(anhydrous)N-Acetylmuramyl-tripeptide amidase (periplasm) (AGM3PApp)
   N-Acetyl-D-glucosamine(anhydrous)N-Acetylmuramyl-tripeptide + H2O → L-alanine-D-glutamate-meso-2,6-diaminoheptanedioate + N-Acetyl-D-glucosamine(anhydrous)N-Acetylmuramic acid  (periplasm)
   Genes: LK440_RS00625 [WP_005016489_1]

29. GlcNAc-anhMurNAc tripeptide transport in via proton symport (periplasm) (AGM3Pt2pp)
   N-Acetyl-D-glucosamine(anhydrous)N-Acetylmuramyl-tripeptide [periplasm] + H+ [periplasm] → N-Acetyl-D-glucosamine(anhydrous)N-Acetylmuramyl-tripeptide [cytosol] + H+ [cytosol]
   Genes: WP_080688212.1

30. Murein lytic transglycosylase (murein3p3p) (periplasm) (MLTGY3pp)
   Two linked disacharide tripeptide murein units (uncrosslinked, middle of chain) → 2 N-Acetyl-D-glucosamine(anhydrous)N-Acetylmuramyl-tripeptide  (periplasm)
   Genes: LK440_RS11855 [WP_005012403_1] or LK440_RS09300 [WP_005013386_1] or LK440_RS17325 [WP_005016914_1] or LK440_RS13515 [WP_005018648_1] or mltA [WP_025341307_1]